# Nitrogen metabolism - Listeria innocua (serotype 6a)
KEGG pathway lin00910
Organism: Listeria innocua (serotype 6a) (Prokaryotes > Bacteria > Bacilli > Listeria)
Projected from a reference pathway through KEGG orthologs, so not all of it need apply to this organism.
Class: Metabolism > Energy metabolism

The biological process of the nitrogen cycle is a complex interplay among different microorganisms catalyzing different reactions, where nitrogen is found in various oxidation states ranging from +5 in nitrate to -3 in ammonia. The core nitrogen cycle involves four reduction pathways and two oxidation pathways. Nitrogen fixation is the process of reducing atmospheric molecular nitrogen to ammonia, a biologically useful reduced form incorporated into amino acids and other vital compounds. The ability of fixing atmospheric nitrogen by the nitrogenase enzyme complex is present in restricted prokaryotes (diazotrophs). The other reduction pathways are assimilatory nitrate reduction and dissimilatory nitrate reduction both for conversion to ammonia, and denitrification. Denitrification is a respiration in which nitrate or nitrite is reduced as a terminal electron acceptor under low oxygen or anoxic conditions, producing gaseous nitrogen compounds (N2, NO and N2O) to the atmosphere. The two oxidation pathways are nitrification and anaerobic ammonium oxidation (anammox). Nitrification is the oxidation of ammonia (NH3) with oxygen into nitrite followed by the oxidation of nitrite into nitrate. The first step is performed by ammonia-oxidizing microorganisms (e.g., Nitrosomonas and Nitrosococcus) and the second step by nitrite-oxidizing microorganisms (e.g., Nitrobacter). Anammox is a biochemical process of oxidizing ammonium (NH4+) into dinitrogen gas (N2) using nitrite as an electron acceptor. It occurs in the anammoxosome, a membrane bound compartment inside the cytoplasm, of anammox bacteria (e.g., Planctomycetes).

## Reactions
- Ammonia => L-Glutamine. ATP + L-Glutamate + Ammonia <=> ADP + Orthophosphate + L-Glutamine (R00253, EC 6.3.1.2). Catalysed by glutamine synthetase: glnA.
- L-Glutamate <=> Ammonia. L-Glutamate + NADP+ + H2O <=> 2-Oxoglutarate + Ammonia + NADPH + H+ (R00248, EC 1.4.1.13, 1.4.1.4). Catalysed by glutamate dehydrogenase (NADP+): lin0569; glutamate synthase (NADPH) large chain: lin1845; glutamate synthase (NADPH) small chain: lin1844.
- L-Glutamine => L-Glutamate. 2 L-Glutamate + NADP+ <=> L-Glutamine + 2-Oxoglutarate + NADPH + H+ (R00114, EC 1.4.1.13). Catalysed by glutamate synthase (NADPH) large chain: lin1845; glutamate synthase (NADPH) small chain: lin1844.
- CO2 => HCO3-. HCO3- + H+ <=> CO2 + H2O (R10092, EC 4.2.1.1). Catalysed by carbonic anhydrase: lin0807.
